Arginine biosynthesis in Helicobacter pylori 26695

Genome GCF_000307795.1 (Campylobacterota); 3 of 12 orthologous groups present.

- ArgE, Acetylornithine deacetylase (COG0624; EC 3.5.1.16): C694_RS01095 (WP_000339189.1, 383 aa)
  N(2)-acetyl-L-ornithine + H2O = L-ornithine + acetate
- CarA, Carbamoylphosphate synthase small subunit (COG0505; EC 6.3.5.5): C694_RS06385 (WP_000254171.1, 375 aa)
  hydrogencarbonate + L-glutamine + 2 ATP + H2O = carbamoyl phosphate + L-glutamate + 2 ADP + phosphate + 2 H(+)
- CarB, Carbamoylphosphate synthase large subunit (COG0458; EC 6.3.5.5): C694_RS04690 (WP_001126584.1, 1085 aa)
  hydrogencarbonate + L-glutamine + 2 ATP + H2O = carbamoyl phosphate + L-glutamate + 2 ADP + phosphate + 2 H(+)
Not found in this genome: ArgA (COG1246), ArgJ (COG1364), ArgB (COG0548), ArgC (COG0002), ArgD (COG0160), ArgD (COG4992), ArgF (COG0078), ArgG (COG0137), ArgH (COG0165)
